Pathway: One carbon pool by folate - Erysipelotrichaceae bacterium I46
KEGG pathway erb00670
Organism: Erysipelotrichaceae bacterium I46 (Prokaryotes > Bacteria > other Bacillota > unclassified Erysipelotrichaceae)
The steps and any description are KEGG's general ones. This genome's genes are matched to them by orthology.
Class: Metabolism > Metabolism of cofactors and vitamins

[C1-unit interconversion, prokaryotes (module M00140, complete in this genome)]
(1) Tetrahydrofolate <=> 5,10-Methylenetetrahydrofolate. 5,10-Methylenetetrahydrofolate + Glycine + H2O <=> Tetrahydrofolate + L-Serine (R00945, EC 2.1.2.1). Catalysed by glycine hydroxymethyltransferase: glyA (A4V01_02945).
(2) 5,10-Methylenetetrahydrofolate <=> 5,10-Methenyltetrahydrofolate. 5,10-Methylenetetrahydrofolate + NADP+ <=> 5,10-Methenyltetrahydrofolate + NADPH (R01220, EC 1.5.1.5). Catalysed by methylenetetrahydrofolate dehydrogenase (NADP+) / methenyltetrahydrofolate cyclohydrolase: A4V01_03140.
(3) 5,10-Methenyltetrahydrofolate <=> 10-Formyltetrahydrofolate. 5,10-Methenyltetrahydrofolate + H2O <=> 10-Formyltetrahydrofolate + H+ (R01655, EC 3.5.4.9). Catalysed by methylenetetrahydrofolate dehydrogenase (NADP+) / methenyltetrahydrofolate cyclohydrolase: A4V01_03140.
(4) 10-Formyltetrahydrofolate <=> Tetrahydrofolate. Tetrahydrofolate + Formate + ATP <=> ADP + Orthophosphate + 10-Formyltetrahydrofolate (R00943, EC 6.3.4.3). Catalysed by formate--tetrahydrofolate ligase: A4V01_00655.

[Further reactions]
* 5-Methyltetrahydrofolate <=> Tetrahydrofolate. 5-Methyltetrahydrofolate + L-Homocysteine <=> Tetrahydrofolate + L-Methionine (R00946, EC 2.1.1.13). Catalysed by 5-methyltetrahydrofolate--homocysteine methyltransferase: A4V01_18705; methionine synthase / methylenetetrahydrofolate reductase (NADH): A4V01_18700.
* Dihydrofolate <=> Tetrahydrofolate. Tetrahydrofolate + NAD+ <=> Dihydrofolate + NADH + H+ (R00936, EC 1.5.1.3). Catalysed by dihydrofolate reductase: A4V01_12020.
* Dihydrofolate <=> Tetrahydrofolate. Tetrahydrofolate + NADP+ <=> Dihydrofolate + NADPH + H+ (R00939, EC 1.5.1.3). Catalysed by dihydrofolate reductase: A4V01_12020.
* 5,10-Methylenetetrahydrofolate => 5-Methyltetrahydrofolate. 5-Methyltetrahydrofolate + NAD+ <=> 5,10-Methylenetetrahydrofolate + NADH + H+ (R07168, EC 1.5.1.54). Catalysed by methionine synthase / methylenetetrahydrofolate reductase (NADH): A4V01_18700.
* Folinic acid => 5,10-Methenyltetrahydrofolate. ATP + Folinic acid + H+ <=> ADP + Orthophosphate + 5,10-Methenyltetrahydrofolate (R02301, EC 6.3.3.2). Catalysed by 5-formyltetrahydrofolate cyclo-ligase: A4V01_11310.
* 5,10-Methenyltetrahydrofolate => Tetrahydrofolate. 5'-Phosphoribosylglycinamide + 5,10-Methenyltetrahydrofolate + H2O <=> 5'-Phosphoribosyl-N-formylglycinamide + Tetrahydrofolate (R04326, EC 2.1.2.2). Catalysed by phosphoribosylglycinamide formyltransferase 1: A4V01_01470.
* 10-Formyltetrahydrofolate => Tetrahydrofolate. L-Methionyl-tRNA + 10-Formyltetrahydrofolate <=> Tetrahydrofolate + N-Formylmethionyl-tRNA (R03940, EC 2.1.2.9). Catalysed by methionyl-tRNA formyltransferase: A4V01_11870.
* 10-Formyltetrahydrofolate <=> Tetrahydrofolate. 10-Formyltetrahydrofolate + 5'-Phosphoribosylglycinamide <=> Tetrahydrofolate + 5'-Phosphoribosyl-N-formylglycinamide (R04325, EC 2.1.2.2). Catalysed by phosphoribosylglycinamide formyltransferase 1: A4V01_01470.
* 10-Formyltetrahydrofolate <=> Tetrahydrofolate. 10-Formyltetrahydrofolate + 1-(5'-Phosphoribosyl)-5-amino-4-imidazolecarboxamide <=> Tetrahydrofolate + 1-(5'-Phosphoribosyl)-5-formamido-4-imidazolecarboxamide (R04560, EC 2.1.2.3). Catalysed by phosphoribosylaminoimidazolecarboxamide formyltransferase / IMP cyclohydrolase: A4V01_01465.
* Folate => Tetrahydrofolate. Tetrahydrofolate + 2 NAD+ <=> Folate + 2 NADH + 2 H+ (R00937, EC 1.5.1.3). Catalysed by dihydrofolate reductase: A4V01_12020.
* Folate => Tetrahydrofolate. Tetrahydrofolate + 2 NADP+ <=> Folate + 2 NADPH + 2 H+ (R00940, EC 1.5.1.3). Catalysed by dihydrofolate reductase: A4V01_12020.
* Folate <=> Dihydrofolate. Dihydrofolate + NAD+ <=> Folate + NADH + H+ (R02235, EC 1.5.1.3). Catalysed by dihydrofolate reductase: A4V01_12020.
* Folate <=> Dihydrofolate. Dihydrofolate + NADP+ <=> Folate + NADPH + H+ (R02236, EC 1.5.1.3). Catalysed by dihydrofolate reductase: A4V01_12020.

[Modules complete in this genome]
* C1-unit interconversion, prokaryotes (M00140)
